Pathway: Two-component system - Mixta intestinalis
KEGG pathway mint02020
Organism: Mixta intestinalis (Prokaryotes > Bacteria > Enterobacteria > Mixta)
The steps and any description are KEGG's general ones. This genome's genes are matched to them by orthology.
Class: Environmental Information Processing > Signal transduction

Two-component signal transduction systems enable bacteria to sense, respond, and adapt to changes in their environment or in their intracellular state. Each two-component system consists of a sensor protein-histidine kinase (HK) and a response regulator (RR). In the prototypical two-component pathway, the sensor HK phosphorylates its own conserved His residue in response to a signal(s) in the environment. Subsequently, the phosphoryl group of HK is transferred onto a specific Asp residue on the RR. The activated RR can then effect changes in cellular physiology, often by regulating gene expression. Two-component pathways thus often enable cells to sense and respond to stimuli by inducing changes in transcription.

[Interactions and regulation (reference wiring, genes placed by orthology)]
  Orthophosphate is linked to phoR (relation type not given).
  phoR activates phoB by phosphorylation.
  phoB induces expression of phoA.
  Nitrate/Nitrite is linked to narX (relation type not given).
  narX activates liaR and narL by phosphorylation.
  narL represses expression of frdA, frdB, frdC and frdD.
  narL induces expression of narZ_1/narZ_2/narG, narY/narH, narW/narJ, narI_1/narI_2 and fdnG.
  liaR induces expression of fdnG.
  Magnesium cation is linked to phoQ (relation type not given).
  phoQ activates phoP by phosphorylation.
  phoP induces expression of ail_1/ail_2/ail_3 and phoC.
  Polymyxin B is linked to phoQ (relation type not given).
  Potassium cation is linked to envZ (relation type not given).
  envZ activates ompR_2 by phosphorylation.
  ompR_2 induces expression of ompC and ompF.
  rstB activates rstA by phosphorylation.
  cpxA_2 activates cpxR by phosphorylation.
  cpxR induces expression of degP and mzrA.
  mzrA activates envZ.
  D-Glucose is linked to the complex of rcsC_1 + rcsF (relation type not given).
  The complex of rcsC_1 + rcsF activates rcsD by phosphorylation.
  rcsD activates the complex of rcsA + rcsB_1 group (rcsB_1, rcsB_2, rcsB_3, rcsB_4) by phosphorylation.
  sdiA activates uvrY.
  csrA induces expression of barA_2.
  barA_2 activates uvrY by phosphorylation.
  Fe3+ is linked to basS (relation type not given).
  basS activates basR by phosphorylation.
  baeS activates baeR by phosphorylation.
  baeR induces expression of mdtD and acrB_2.
  baeR represses expression of mdtA, mdtB and mdtC.
  evgS/bvgS_1/bvgS_2 activates bvgA_2/C7M51_02915 [evgA] by phosphorylation.
  Potassium cation activates kdpD.
  kdpD activates kdpE by phosphorylation.
  kdpE induces expression of kdpA, kdpB and kdpC.
  Ubiquinone/Menaquinone/2-Demethylmenaquinone inhibits arcB.
  arcB activates arcA by phosphorylation.
  glnD activates glnB.
  glnB activates glnL.
  glnL activates glnG by phosphorylation.
  glnG induces expression of glnA.
  Nitrogen is linked to glnL (relation type not given).
  glrK activates the complex of glrR + rpoN by phosphorylation.
  The complex of cheA_1/cheA_2 + aer group (aer, tsr_4, tsr_5, tsr_6, tsr_7, tar_2, trg_2, trg_3, tsr_1, tsr_2, tsr_3, trg_1, bdlA_1, tar_1) + cheW_1/cheW_2 activates cheY_2/cheY_3, cheB_1/cheB_2 and cheV by phosphorylation.
  cheB_1/cheB_2 inhibits aer group by demethylation.
  cheR_1/cheR_2 activates aer group by methylation.
  Pyruvate activates yehU.
  yehU activates yehT by phosphorylation.
  Pyruvate activates ypdA_2.
  ypdA_2 activates ypdB by phosphorylation.
  ypdB induces expression of yhjX_1.
  flgM_1/flgM_2 inhibits fliA_1/fliA_2.

[Genes]
  tsr_1 (C7M51_00111): Methyl-accepting chemotaxis protein I [K03406]
  degP (C7M51_00123): Periplasmic serine endoprotease DegP [K04771; EC 3.4.21.107]
  glnD (C7M51_00128): Bifunctional uridylyltransferase/uridylyl-removing enzyme [K00990; EC 2.7.7.59]
  rcsF (C7M51_00157): Outer membrane lipoprotein RcsF [K06080]
  pfeA (C7M51_00295): Ferric enterobactin receptor [K19611]
  phoB (C7M51_00365): Phosphate regulon transcriptional regulatory protein PhoB [K07657]
  phoR (C7M51_00366): Phosphate regulon sensor protein PhoR [K07636; EC 2.7.13.3]
  pstS_1 (C7M51_00367): Phosphate-binding protein PstS [K02040]
  fimD_1 (C7M51_00493): Outer membrane usher protein FimD [K07347]
  elfD (C7M51_00494): putative fimbrial chaperone protein ElfD [K07346]
  rcsB_1 (C7M51_00496): Transcriptional regulatory protein RcsB [K07687]
  glnQ_1 (C7M51_00520): Glutamine transport ATP-binding protein GlnQ [K10004; EC 7.4.2.1]
  gltK (C7M51_00521): Glutamate/aspartate import permease protein GltK [K10002]
  glnM_1 (C7M51_00522): putative glutamine ABC transporter permease protein GlnM [K10003]
  gltI (C7M51_00523): Glutamate/aspartate import solute-binding protein [K10001]
  kdpE (C7M51_00552): KDP operon transcriptional regulatory protein KdpE [K07667]
  cydA_1 (C7M51_00573): Cytochrome bd-I ubiquinol oxidase subunit 1 [K00425; EC 7.1.1.7]
  cydB_1 (C7M51_00574): Cytochrome bd-I ubiquinol oxidase subunit 2 [K00426; EC 7.1.1.7]
  cydX (C7M51_00575): Cytochrome bd-I ubiquinol oxidase subunit X [K00424; EC 7.1.1.7]
  evgS (C7M51_00593): Sensor protein EvgS [K07679; EC 2.7.13.3]
  bvgA_1 (C7M51_00594): Virulence factors putative positive transcription regulator BvgA [K07688]
  phoC (C7M51_00609): Major phosphate-irrepressible acid phosphatase [K09474; EC 3.1.3.2]
  tsr_2 (C7M51_00652): Methyl-accepting chemotaxis protein I [K03406]
  ompF (C7M51_00766): Outer membrane protein F [K09476]
  sdiA (C7M51_00819): Regulatory protein SdiA [K07782]
  anoI (C7M51_00820): Acyl-homoserine-lactone synthase [K13061; EC 2.3.1.184]
  uvrY (C7M51_00822): Response regulator UvrY [K07689]
  flgM_1 (C7M51_00881): Negative regulator of flagellin synthesis [K02398]
  phoQ (C7M51_00944): Virulence sensor histidine kinase PhoQ [K07637; EC 2.7.13.3]
  phoP (C7M51_00945): Transcriptional regulatory protein PhoP [K07660]
  tsr_3 (C7M51_01079): Methyl-accepting chemotaxis protein I [K03406]
  ail_1 (C7M51_01080): Attachment invasion locus protein [K07804]
  cydB_2 (C7M51_01110): Cytochrome bd-I ubiquinol oxidase subunit 2 [K00426; EC 7.1.1.7]
  cydA_2 (C7M51_01111): Cytochrome bd-I ubiquinol oxidase subunit 1 [K00425; EC 7.1.1.7]
  appB (C7M51_01134): Cytochrome bd-II ubiquinol oxidase subunit 2 [K00426; EC 7.1.1.7]
  cydA_3 (C7M51_01135): Cytochrome bd-I ubiquinol oxidase subunit 1 [K00425; EC 7.1.1.7]
  glsA2 (C7M51_01241): Glutaminase 2 [K01425; EC 3.5.1.2]
  narI_1 (C7M51_01261): Respiratory nitrate reductase 1 gamma chain [K00374; EC 1.7.5.1, 1.7.99.-]
  narW (C7M51_01262): putative nitrate reductase molybdenum cofactor assembly chaperone NarW [K00373]
  narY (C7M51_01263): Respiratory nitrate reductase 2 beta chain [K00371; EC 1.7.5.1, 1.7.99.-]
  narZ_1 (C7M51_01264): Respiratory nitrate reductase 2 alpha chain [K00370; EC 1.7.5.1, 1.7.99.-]
  narZ_2 (C7M51_01265): Respiratory nitrate reductase 2 alpha chain [K00370; EC 1.7.5.1, 1.7.99.-]
  tsr_4 (C7M51_01297): Methyl-accepting chemotaxis protein I [K05874]
  trg_1 (C7M51_01343): Methyl-accepting chemotaxis protein III [K03406]
  rstA (C7M51_01356): Transcriptional regulatory protein RstA [K07661]
  rstB (C7M51_01357): Sensor protein RstB [K07639; EC 2.7.13.3]
  cheV (C7M51_01402): Chemotaxis protein CheV [K03415]
  paaF (C7M51_01410): 2,3-dehydroadipyl-CoA hydratase [K13816]
  cheY_2 (C7M51_01668): Chemotaxis protein CheY [K03413]
  cheB_1 (C7M51_01669): Chemotaxis response regulator protein-glutamate methylesterase [K03412; EC 3.1.1.61, 3.5.1.44]
  cheR_1 (C7M51_01670): Chemotaxis protein methyltransferase [K00575; EC 2.1.1.80]
  tsr_5 (C7M51_01671): Methyl-accepting chemotaxis protein I [K05874]
  tsr_6 (C7M51_01672): Methyl-accepting chemotaxis protein I [K05874]
  tsr_7 (C7M51_01673): Methyl-accepting chemotaxis protein I [K05874]
  cheW_1 (C7M51_01674): Chemotaxis protein CheW [K03408]
  cheA_1 (C7M51_01675): Chemotaxis protein CheA [K03407; EC 2.7.13.3]
  motA_1 (C7M51_01677): Motility protein A [K02556]
  flhC_1 (C7M51_01678): Flagellar transcriptional regulator FlhC [K02402]
  flhD_1 (C7M51_01679): Flagellar transcriptional regulator FlhD [K02403]
  phoA (C7M51_01686): Alkaline phosphatase [K01077; EC 3.1.3.1]
  fliA_1 (C7M51_01738): RNA polymerase sigma factor FliA [K02405]
  flaA_1 (C7M51_01743): Flagellin [K02406]
  flaA_2 (C7M51_01744): Flagellin [K02406]
  rcsA (C7M51_01779): Transcriptional regulatory protein RcsA [K07781]
  trg_2 (C7M51_01780): Methyl-accepting chemotaxis protein III [K05876]
  focC_1 (C7M51_01836): Chaperone protein FocC [K07346]
  yraJ (C7M51_01838): Outer membrane usher protein YraJ [K07347]
  wzc (C7M51_01888): Tyrosine-protein kinase wzc [K16692; EC 2.7.10.3]
  amsI (C7M51_01889): putative low molecular weight protein-tyrosine-phosphatase AmsI [K25307; EC 3.1.3.48]
  C7M51_01890: hypothetical protein [K01991]
  mdtA (C7M51_01899): Multidrug resistance protein MdtA [K07799]
  mdtB (C7M51_01900): Multidrug resistance protein MdtB [K07788]
  mdtC (C7M51_01901): Multidrug resistance protein MdtC [K07789]
  mdtD (C7M51_01902): Putative multidrug resistance protein MdtD [K18326]
  baeS (C7M51_01903): Signal transduction histidine-protein kinase BaeS [K07642; EC 2.7.13.3]
  baeR (C7M51_01904): Transcriptional regulatory protein BaeR [K07664]
  torY (C7M51_01925): Cytochrome c-type protein TorY [K03532]
  maeA (C7M51_01983): NAD-dependent malic enzyme [K00027; EC 1.1.1.38]
  ompC (C7M51_02040): Outer membrane protein C [K09475]
  rcsD (C7M51_02047): Phosphotransferase RcsD [K07676; EC 2.7.13.3]
  rcsB_2 (C7M51_02048): Transcriptional regulatory protein RcsB [K07687]
  rcsC_1 (C7M51_02049): Sensor histidine kinase RcsC [K07677; EC 2.7.13.3]
  pemA (C7M51_02087): Pectinesterase A [K01051; EC 3.1.1.11]
  yhjX_1 (C7M51_02221): putative MFS-type transporter YhjX [K08177]
  ypdA_2 (C7M51_02234): Sensor histidine kinase YpdA [K27884; EC 2.7.13.3]
  ypdB (C7M51_02235): Transcriptional regulatory protein YpdB [K27885]
  narI_2 (C7M51_02285): Respiratory nitrate reductase 1 gamma chain [K00374; EC 1.7.5.1, 1.7.99.-]
  narJ (C7M51_02286): Nitrate reductase molybdenum cofactor assembly chaperone NarJ [K00373]
  narH (C7M51_02287): Respiratory nitrate reductase 1 beta chain [K00371; EC 1.7.5.1, 1.7.99.-]
  narG (C7M51_02288): Respiratory nitrate reductase 1 alpha chain [K00370; EC 1.7.5.1, 1.7.99.-]
  narL (C7M51_02290): Nitrate/nitrite response regulator protein NarL [K07684]
  narX (C7M51_02298): Nitrate/nitrite sensor protein NarX [K07674; EC 2.7.13.3]
  liaR (C7M51_02299): Transcriptional regulatory protein LiaR [K07685]
  acrB_2 (C7M51_02300): Multidrug efflux pump subunit AcrB [K18324]
  glnB (C7M51_02374): Nitrogen regulatory protein P-II [K04751]
  glrR (C7M51_02375): Transcriptional regulatory protein GlrR [K07715]
  glrK (C7M51_02377): Sensor histidine kinase GlrK [K07711; EC 2.7.13.3]
  yehT (C7M51_02455): Transcriptional regulatory protein YehT [K27883]
  yehU (C7M51_02456): Sensor histidine kinase YehU [K27882; EC 2.7.13.3]
  csrA (C7M51_02510): Carbon storage regulator [K03563]
  barA_2 (C7M51_02546): Signal transduction histidine-protein kinase BarA [K07678; EC 2.7.13.3]
  bdlA_1 (C7M51_02706): Biofilm dispersion protein BdlA [K03406]
  bvgA_2 (C7M51_02718): Virulence factors putative positive transcription regulator BvgA [K07690]
  C7M51_02723: hypothetical protein [K27078]
  C7M51_02724: hypothetical protein [K27078]
  yadV_1 (C7M51_02725): putative fimbrial chaperone YadV [K07346]
  caf1A (C7M51_02726): F1 capsule-anchoring protein [K07347]
  C7M51_02727: hypothetical protein [K27078]
  dctP (C7M51_02732): Solute-binding protein [K11688]
  C7M51_02733: TRAP-type transport system small permease protein [K11689]
  dctM (C7M51_02734): C4-dicarboxylate TRAP transporter large permease protein DctM [K11690]
  tolC_2 (C7M51_02753): Outer membrane protein TolC [K12340]
  rcsB_3 (C7M51_02813): Transcriptional regulatory protein RcsB [K07687]
  bvgS_1 (C7M51_02814): Virulence sensor protein BvgS [K07679; EC 2.7.13.3]
  mzrA (C7M51_02827): Modulator protein MzrA [K25864]
  tar_1 (C7M51_02878): Methyl-accepting chemotaxis protein II [K03406]
  frdA (C7M51_02906): Fumarate reductase flavoprotein subunit [K00244; EC 1.3.5.1]
  frdB (C7M51_02907): Fumarate reductase iron-sulfur subunit [K00245; EC 1.3.5.1]
  frdC (C7M51_02908): Fumarate reductase subunit C [K00246]
  frdD (C7M51_02909): Fumarate reductase subunit D [K00247]
  fliC (C7M51_02910): Flagellin [K02406]
  C7M51_02915: Putative transcriptional regulator [K07690]
  bvgS_2 (C7M51_02916): Virulence sensor protein BvgS [K07679; EC 2.7.13.3]
  fimD_2 (C7M51_02918): Outer membrane usher protein FimD [K07347]
  trg_3 (C7M51_03070): Methyl-accepting chemotaxis protein III [K05876]
  ail_2 (C7M51_03178): Attachment invasion locus protein [K07804]
  wecC (C7M51_03215): UDP-N-acetyl-D-mannosamine dehydrogenase [K02472; EC 1.1.1.336]
  wecB (C7M51_03216): UDP-N-acetylglucosamine 2-epimerase [K01791; EC 5.1.3.14]
  cpxR (C7M51_03369): Transcriptional regulatory protein CpxR [K07662]
  cpxA_2 (C7M51_03370): Sensor histidine kinase CpxA [K07640; EC 2.7.13.3]
  glnA (C7M51_03435): Glutamine synthetase [K01915; EC 6.3.1.2]
  glnL (C7M51_03436): Nitrogen regulation protein NR(II) [K07708; EC 2.7.13.3]
  glnG (C7M51_03437): Nitrogen regulation protein NR(I) [K07712]
  pstS_2 (C7M51_03485): Phosphate-binding protein PstS [K02040]
  rcsB_4 (C7M51_03493): Transcriptional regulatory protein RcsB [K07687]
  tolC_4 (C7M51_03494): Outer membrane protein TolC [K12340]
  htrE (C7M51_03501): Outer membrane usher protein HtrE [K07347]
  dnaA (C7M51_03509): Chromosomal replication initiator protein DnaA [K02313]
  flgM_2 (C7M51_03541): Negative regulator of flagellin synthesis [K02398]
  tar_2 (C7M51_03554): Methyl-accepting chemotaxis protein II [K05874]
  fliA_2 (C7M51_03555): RNA polymerase sigma factor FliA [K02405]
  flhD_2 (C7M51_03556): Flagellar transcriptional regulator FlhD [K02403]
  flhC_2 (C7M51_03557): Flagellar transcriptional regulator FlhC [K02402]
  motA_2 (C7M51_03558): Motility protein A [K02556]
  cheA_2 (C7M51_03560): Chemotaxis protein CheA [K03407; EC 2.7.13.3]
  cheW_2 (C7M51_03561): Chemotaxis protein CheW [K03408]
  fliC1 (C7M51_03562): Flagellin 1 [K02406]
  cheY_3 (C7M51_03570): Chemotaxis protein CheY [K03413]
  cheB_2 (C7M51_03571): Chemotaxis response regulator protein-glutamate methylesterase [K03412; EC 3.1.1.61, 3.5.1.44]
  cheR_2 (C7M51_03572): Chemotaxis protein methyltransferase [K00575; EC 2.1.1.80]
  ail_3 (C7M51_03620): Attachment invasion locus protein [K07804]
  fdnG (C7M51_03641): Formate dehydrogenase, nitrate-inducible, major subunit [K08348; EC 1.17.5.3]
  dctA (C7M51_03676): Aerobic C4-dicarboxylate transport protein [K11103]
  kdpA (C7M51_03714): Potassium-transporting ATPase potassium-binding subunit [K01546]
  kdpB (C7M51_03715): Potassium-transporting ATPase ATP-binding subunit [K01547; EC 7.2.2.6]
  kdpC (C7M51_03716): Potassium-transporting ATPase KdpC subunit [K01548]
  kdpD (C7M51_03717): Sensor protein KdpD [K07646; EC 2.7.13.3]
  C7M51_03805: hypothetical protein [K02651]
  C7M51_03807: hypothetical protein [K02279]
  epsD (C7M51_03808): Type II secretion system protein D [K02280]
  C7M51_03810: hypothetical protein [K02282]
  C7M51_03811: Putative conjugal transfer protein [K02283; EC 7.4.2.8]
  C7M51_03812: hypothetical protein [K12510]
  C7M51_03813: hypothetical protein [K12511]
  ompR_2 (C7M51_03845): Transcriptional regulatory protein OmpR [K07659]
  envZ (C7M51_03846): Osmolarity sensor protein EnvZ [K07638; EC 2.7.13.3]
  crp (C7M51_03877): cAMP-activated global transcriptional regulator CRP [K10914]
  arcB (C7M51_04014): Aerobic respiration control sensor protein ArcB [K07648; EC 2.7.13.3]
  rpoN (C7M51_04020): RNA polymerase sigma-54 factor [K03092]
  fepA (C7M51_04040): Ferrienterobactin receptor [K19611]
  basS (C7M51_04041): Sensor protein BasS [K07643; EC 2.7.13.3]
  basR (C7M51_04042): Transcriptional regulatory protein BasR [K07771]
  pgtC (C7M51_04055): Phosphoglycerate transport regulatory protein PgtC [K08478]
  focC_2 (C7M51_04102): Chaperone protein FocC [K07346]
  fimD_3 (C7M51_04103): Outer membrane usher protein FimD [K07347]
  citG_3 (C7M51_04150): 2-(5''-triphosphoribosyl)-3'-dephosphocoenzyme-A synthase [K05966; EC 2.4.2.52]
  citX_1 (C7M51_04151): Apo-citrate lyase phosphoribosyl-dephospho-CoA transferase [K05964; EC 2.7.7.61]
  citF (C7M51_04152): Citrate lyase alpha chain [K01643; EC 2.8.3.10]
  citE (C7M51_04153): Citrate lyase subunit beta [K01644; EC 4.1.3.34]
  citD (C7M51_04154): Citrate lyase acyl carrier protein [K01646]
  citC (C7M51_04155): [Citrate [pro-3S]-lyase] ligase [K01910; EC 6.2.1.22]
  citX_2 (C7M51_04165): Apo-citrate lyase phosphoribosyl-dephospho-CoA transferase [K05964; EC 2.7.7.61]
  aer (C7M51_04236): Aerotaxis receptor [K03776]
  arcA (C7M51_04310): Aerobic respiration control protein ArcA [K07773]

[Compounds on the reference map, across all species]
Oxygen; Orthophosphate; Pyruvate; L-Glutamate; D-Glucose; Manganese; Oxaloacetate; Zinc cation; Succinate; L-Aspartate; L-Glutamine; Copper; Nitrite; D-Glucose 6-phosphate; Fumarate; (S)-Malate; Citrate; Acetoacetate; CO; Potassium cation; Nitrate; Hydrogen; Nickel; Magnesium cation; Ubiquinone; Nitric oxide; L-Noradrenaline; Nitrogen; L-Adrenaline; Menaquinone; L-Fucose; Trimethylamine N-oxide; Bacitracin; Tetrathionate; (3R)-3-Hydroxydodecanoyl-[acyl-carrier protein]; 2-Demethylmenaquinone; Fe-enterobactin; Vancomycin; Lead; Polymyxin B; N-(3-(S)-Hydroxybutyryl)homoserine lactone; 3-Hydroxy-palmitic acid methyl ester; Ramoplanin A2; Colistin sulfate; Fe3+; AI-2; 3',5'-Cyclic diGMP; CAI-1; 12-Methyltetradecanoic acid; cis-11-Methyl-2-dodecenoic acid; AIP-1; CSP; AIP-2; AIP-3; AIP-4; AgrD1 peptide

[Related pathways]
  Oxidative phosphorylation; Peptidoglycan biosynthesis; Nitrogen metabolism; Bacterial chemotaxis; Flagellar assembly; Bacterial secretion system
